Phenylacetate degradation in Paraeggerthella hongkongensis

Class: Aromatic compound metabolism. Proteins placed by automatic annotation (unreviewed entries).

Member: phenylacetate--CoA ligase (EC 6.2.1.30). Genes: DMP08_01505 (A0A3N0BJG4), DMP08_01470 (A0A3N0BKZ9)
  2-phenylacetate + ATP + CoA = phenylacetyl-CoA + AMP + diphosphate [RHEA:20956]
